A KEGG organism pathway
Organism: Thermodesulfovibrio yellowstonii (Prokaryotes > Bacteria > Nitrospirota > Thermodesulfovibrio)
Derived from the reference map by orthology, which does not show that the pathway is active here.

Reactions
* dTDP-glucose => dTDP-4-oxo-6-deoxy-D-glucose. dTDP-glucose <=> dTDP-4-oxo-6-deoxy-D-glucose + H2O (R06513, EC 4.2.1.46). Catalysed by dTDP-glucose 4,6-dehydratase: THEYE_A1272.
* D-Glucose 1-phosphate <=> D-Glucose 6-phosphate (R08639, EC 5.4.2.2). Catalysed by phosphomannomutase / phosphoglucomutase: THEYE_A0095.
* D-Glucose 6-phosphate <=> 1D-myo-Inositol 3-phosphate (R07324, EC 5.5.1.4). Catalysed by myo-inositol-1-phosphate synthase: THEYE_A1394.
* 1D-myo-Inositol 3-phosphate => myo-Inositol. 1D-myo-Inositol 3-phosphate + H2O <=> myo-Inositol + Orthophosphate (R01187, EC 3.1.3.25). Catalysed by myo-inositol-1(or 4)-monophosphatase: THEYE_A0972, THEYE_A1035.
* D-Glucose => D-Glucose 6-phosphate. ATP + D-Glucose <=> ADP + D-Glucose 6-phosphate (R00299, EC 2.7.1.2). Catalysed by glucokinase: THEYE_A0100.

This pathway is Streptomycin biosynthesis - Thermodesulfovibrio yellowstonii.
KEGG pathway tye00521
Class: Metabolism > Biosynthesis of other secondary metabolites

Streptomycin is an aminocyclitol-aminoglycoside antibiotic produced by Streptomyces griseus. Streptomycin consists of aminocyclitol (streptidine), 6-deoxyhexose (streptose), and N-methyl-L-glucosamine moieties, which are formed by independent biosynthetic pathways. All of the moieties are derived from D-glucose. The streptidine moiety is synthesized via myo-inositol, which is then oxidized at C-1 and transaminated to give scyllo-inosamine. After phosphorylation, the compound is transamidinated by arginine. The same procedure is repeated at the C-3 position. The streptose moiety is made from D-glucose via a dTDP-glucose pathway. The exact biosynthetic route for the N-methyl-L-glucosamine moiety is unknown, though the biosynthetic gene cluster have been proposed.
